A KEGG organism pathway
Organism: Thunnus thynnus (Atlantic bluefin tuna) (Eukaryotes > Animals > Fishes > other Teleostei)
Projected from a reference pathway through KEGG orthologs, so not all of it need apply to this organism.

## Interactions and regulation (reference wiring, genes placed by orthology)
  trh activates trhr2 group (trhr2, trhra, trhrb, 137184915 [TRHR]).
  trhr2 group activates gna14a group (gna14a, gnb1b, gnb2, gnb5a, gnb5b, gng7, gng8, gng10, gng12b, gng12a, gng13b, gngt1, gngt2b, 137197835 [GNAQ], 137187855 [GNA11], 137184175 [GNB1], 137196800 [GNG4], si:dkey-204f11.64, 137187725 [GNG5], 137194355 [GNG5], 137180579 [GNG12], 137179995 [GNG13]).
  gna14a group activates plcb1l group (plcb1l, plcb3, plcb2, 137168845 [PLCB], 137197342 [PLCB]).
  nppa activates npr1a/137190752 [NPR1] and npr3.
  npr1a/137190752 [NPR1] activates 3',5'-Cyclic GMP.
  3',5'-Cyclic GMP activates prkg2/137197124 [PRKG1]/137196591 [PRKG2].
  npr3 activates gnai1 group (gnai1, gnai2b, gnai3, gnb1b, gnb2, gnb5a, gnb5b, gng7, gng8, gng10, gng12b, gng12a, gng13b, gngt1, gngt2b, 137181604 [GNAI], 137182883 [GNAI], 137184175 [GNB1], 137196800 [GNG4], si:dkey-204f11.64, 137187725 [GNG5], 137194355 [GNG5], 137180579 [GNG12], 137179995 [GNG13]).
  gnai1 group inhibits adcy2a group (adcy2a, adcy2b, adcy3a, adcy5, adcy7, adcy8, adcy9a, 137168973 [ADCY3], 137184449 [ADCY6], si:dkey-206f10.1, 137177469 [ADCY8], 137168022 [ADCY9]).
  adcy2a group activates 3',5'-Cyclic AMP.
  3',5'-Cyclic AMP activates prkacaa group (prkacaa, prkacab, prkacba, prkacbb).
  Urodilatin activates npr3 and npr1a/137190752 [NPR1].
  ghrh activates ghrhrl.
  ghrhrl activates gnas group (gnas, gnb1b, gnb2, gnb5a, gnb5b, gng7, gng8, gng10, gng12b, gng12a, gng13b, gngt1, gngt2b, 137181257 [GNAS], 137184175 [GNB1], 137196800 [GNG4], si:dkey-204f11.64, 137187725 [GNG5], 137194355 [GNG5], 137180579 [GNG12], 137179995 [GNG13]).
  gnas group activates adcy2a group.
  sst5/sst1.1 activates sstr3a/137180142 [SSTR3].
  sstr3a/137180142 [SSTR3] activates gnai1 group.
  gnrh2/gnrh3 activates gnrhr4 group (gnrhr4, 137185588 [GNRHR], 137190717 [GNRHR], 137198077 [GNRHR]).
  gnrhr4 group activates gna14a group and gnas group.
  crhb group (crhb, ucn1, ucn3l, 137194825 [CRH]) activates crhr2/137171792 [CRHR1].
  crhr2/137171792 [CRHR1] activates gna14a group, gnai1 group and gnas group.
  nppal/nppc/nppcl activates 137188520 [NPR2] and npr3.
  137188520 [NPR2] activates 3',5'-Cyclic GMP.
  L-Noradrenaline/L-Adrenaline activates adra1ab group (adra1ab, adra1aa, adra1d, 137189281 [ADRA1B], 137196196 [ADRA1B]), adra2a group (adra2a, adra2b, adra2c, adra2db, 137197145 [ADRA2A], 137171162 [ADRA2B], 137174799 [ADRA2C], 137195148 [ADRA2C]) and adrb1 group (adrb1, adrb2a, adrb3a, 137195790 [ADRB2]).
  adrb1 group activates gnas group and gnai1 group.
  adra2a group activates gnai1 group.
  adra1ab group activates gna14a group.
  hcrt activates hcrtr2.
  hcrtr2 activates gna14a group and gnas group.
  prlh2 activates prlhr2a group (prlhr2a, prlh2r, 137170908 [PRLHR], si:dkey-202l22.3).
  prlhr2a group activates gna14a group and gnai1 group.
  agt activates agtr1b and 137189087 [AGTR2].
  137189087 [AGTR2] activates gnai1 group.
  gnai1 group activates nos1.
  agtr1b activates gna14a group.
  137190602 [HAMP] group (137190602 [HAMP], 137190604 [HAMP], 137190606 [HAMP], 137190607 [HAMP]) inhibits slc40a1/si:ch211-254p10.2.
  Dopamine activates drd1a/drd1b/137180558 [DRD1], drd2a group (drd2a, drd2l, drd3, drd4-rs, drd4a, drd4b) and the complex of drd1a/drd1b/137180558 [DRD1] + drd2a/drd2l.
  drd2a group activates gnai1 group.
  drd1a/drd1b/137180558 [DRD1] activates gnas group.
  drd1a/drd1b/137180558 [DRD1] activates gna14a group.
  drd1a/drd1b/137180558 [DRD1] binds drd2a/drd2l.
  137199076 [OXT] activates oxtrb/oxtra.
  oxtrb/oxtra activates gna14a group.
  avp activates avpr1aa/137175981 [AVPR1A] and avpr2l group (avpr2l, avpr2b.1, 137181630 [AVPR2], 137184455 [AVPR2]).
  avpr2l group activates gna14a group.
  avpr1aa/137175981 [AVPR1A] activates gnas group.
  mchr1a/mchr1b/mchr2b activates gna14a group and gnai1 group.
  igf1/igf3/igf2b activates igf1ra/igf1rb.
  igf1ra/igf1rb activates irs4b group (irs4b, irs2b, si:ch73-335l21.1, si:ch211-284e13.4).
  irs4b group activates pik3cd group (pik3cd, pik3cb, pik3ca, pik3r1, pik3r3b, pik3r2, zgc:158659, 137193893 [PIK3CA_B_D], 137170326 [PIK3R1_2_3], 137187591 [PIK3R1_2_3], 137193860 [PIK3R1_2_3]).
  insb/137195030 [INS]/137195041 [INS] activates insrb/insra.
  insrb/insra activates irs4b group.
  gcgb/137176952 [GCG] activates gcgra/gcgrb/137172429 [GCGR].
  gcgra/gcgrb/137172429 [GCGR] activates gnas group and gna14a group.
  pdyn group (pdyn, pnocb, pnoca, 137193546 [PENK]) activates oprd1b group (oprd1b, oprd1a, oprk1, oprm1, oprl1, 137173103 [OPRK1]).
  oprd1b group activates gna14a group and gnai1 group.
  tshba/cga activates tshr/137170995 [TSHR].
  tshr/137170995 [TSHR] activates gnas group and gna14a group.
  gh1/smtla activates ghrb/ghra.
  ghrb/ghra activates jak2a/jak2b.
  jak2a/jak2b activates 137172479 [STAT5B].
  beta-Endorphin activates oprd1b group.
  epoa activates epor.
  epor activates jak2a/jak2b.
  ghsra activates gnas group and gna14a group.
  cga activates fshr.
  fshr activates gnas group.
  3',5'-Cyclic AMP activates rapgef3/rapgef4a/137194030 [RAPGEF4].
  cga/137197305 [LHB] activates lhcgr/137196886 [LHCGR].
  lhcgr/137196886 [LHCGR] activates gnas group and gna14a group.
  alpha-Melanotropin/beta-Melanotropin/gamma-Melanotropin activates mc2r/mc4r.
  mc2r/mc4r activates gnas group, gnai1 group and gna14a group.
  Corticotropin activates mc2r/mc4r.
  137182241 [GUCA2] activates gucy2ca/gucy2cb.
  gucy2ca/gucy2cb activates 3',5'-Cyclic GMP.
  ccka/cckb activates cckar/cckbra/cckbrb.
  cckar/cckbra/cckbrb activates gna14a group and gna12a group (gna12a, gna13b, gnb1b, gnb2, gnb5a, gnb5b, gng7, gng8, gng10, gng12b, gng12a, gng13b, gngt1, gngt2b, 137171501 [GNA13], 137184175 [GNB1], 137196800 [GNG4], si:dkey-204f11.64, 137187725 [GNG5], 137194355 [GNG5], 137180579 [GNG12], 137179995 [GNG13]).
  gna12a group activates rhoca group (rhoca, rhoaa, rhoab, 137181513 [RHOA], 137184526 [RHOA], 137184572 [RHOA]).
  prl2/prl/137183839 [PRL] activates prlra.
  prlra activates jak2a/jak2b.
  jak2a/jak2b activates stat3/137172479 [STAT5B].
  Triiodothyronine activates thrb.
  vip activates vipr1b group (vipr1b, ghrhrb, ghrhra, 137193737 [VIPR1]).
  vipr1b group activates gnas group, gnai1 group and gna14a group.
  Triiodothyronine activates itgav/itgb3a/137172014 [ITGB3].
  itgav/itgb3a/137172014 [ITGB3] activates plcb1l group and src/137181210 [SRC].
  Thyroxine activates itgav/itgb3a/137172014 [ITGB3].
  Estradiol-17beta activates esr1/esr2a/esr2b.
  esr1/esr2a/esr2b activates src/137181210 [SRC].
  src/137181210 [SRC] activates pik3cd group.
  smad1/smad5/smad9 activates smad4a group (smad4a, smad10a, 137190697 [SMAD4], 137198288 [SMAD4]).
  pthlha/pth4/137183284 [PTHLH] activates pth3r/pth1r.
  pth3r/pth1r activates gna14a group and gnas group.
  adipor2/adipor1a activates appl1.
  appl1 activates stk11.
  lepr activates jak2a/jak2b.

## Genes
  zgc:158659 (137174339): (RefSeq) phosphatidylinositol 4,5-bisphosphate 3-kinase catalytic subunit alpha isoform [K00922; EC 2.7.1.153]
  pik3cd (137184360): (RefSeq) phosphatidylinositol 4,5-bisphosphate 3-kinase catalytic subunit delta isoform isoform X1 [K00922; EC 2.7.1.153]
  pik3cb (137185722): (RefSeq) phosphatidylinositol 4,5-bisphosphate 3-kinase catalytic subunit beta isoform [K00922; EC 2.7.1.153]
  pik3ca (137187438): (RefSeq) phosphatidylinositol 4,5-bisphosphate 3-kinase catalytic subunit alpha isoform [K00922; EC 2.7.1.153]
  137193893: phosphatidylinositol 4,5-bisphosphate 3-kinase catalytic subunit alpha isoform [K00922; EC 2.7.1.153]
  dio1 (137187916): type I thyroxine 5'-deiodinase [K01562; EC 1.21.99.4]
  137170326: phosphatidylinositol 3-kinase regulatory subunit alpha-like [K02649]
  pik3r1 (137171222): (RefSeq) phosphatidylinositol 3-kinase regulatory subunit alpha isoform X1 [K02649]
  pik3r3b (137187319): (RefSeq) phosphoinositide-3-kinase, regulatory subunit 3b (gamma) isoform X1 [K02649]
  137187591: phosphatidylinositol 3-kinase regulatory subunit beta-like [K02649]
  137193860: phosphatidylinositol 3-kinase regulatory subunit gamma-like isoform X1 [K02649]
  pik3r2 (137193995): (RefSeq) phosphatidylinositol 3-kinase regulatory subunit beta [K02649]
  adra1ab (137171150): adrenergic receptor alpha-1A [K04135]
  adra1aa (137194184): adrenergic receptor alpha-1A [K04135]
  137189281: alpha-1A adrenergic receptor-like [K04136]
  137196196: alpha-1A adrenergic receptor-like [K04136]
  adra1d (137179765): adrenergic receptor alpha-1D [K04137]
  adra2a (137176104): adrenergic receptor alpha-2A [K04138]
  137197145: adrenergic receptor alpha-2A [K04138]
  137171162: adrenergic receptor alpha-2B [K04139]
  adra2b (137199545): adrenergic receptor alpha-2B [K04139]
  137174799: adrenergic receptor alpha-2C [K04140]
  adra2c (137179456): adrenergic receptor alpha-2C [K04140]
  adra2db (137189309): adrenergic receptor alpha-2C [K04140]
  137195148: adrenergic receptor alpha-2C [K04140]
  adrb1 (137171634): adrenergic receptor beta-1 [K04141]
  adrb2a (137189129): adrenergic receptor beta-2 [K04142]
  137195790: adrenergic receptor beta-2 [K04142]
  adrb3a (137194541): adrenergic receptor beta-3 [K04143]
  137180558: dopamine receptor D1 [K04144]
  drd1a (137189146): dopamine receptor D1 [K04144]
  drd1b (137195822): dopamine receptor D1 [K04144]
  drd2a (137186078): dopamine receptor D2 [K04145]
  drd2l (137191039): dopamine receptor D2 [K04145]
  drd3 (137173587): dopamine receptor D3 [K04146]
  drd4-rs (137176066): dopamine receptor D4 [K04147]
  drd4a (137183716): dopamine receptor D4 [K04147]
  drd4b (137194850): dopamine receptor D4 [K04147]
  agtr1b (137172931): (RefSeq) type-1 angiotensin II receptor [K04166]
  137189087: angiotensin II receptor type 2 [K04167]
  cckar (137174061): cholecystokinin A receptor [K04194]
  cckbra (137177142): cholecystokinin A receptor [K04194]
  cckbrb (137192816): cholecystokinin A receptor [K04194]
  mc2r (137191940): melanocortin 2 receptor [K04200]
  mc4r (137173589): melanocortin 4 receptor [K04202]
  oprd1b (137191684): delta-type opioid receptor [K04213]
  oprd1a (137197993): delta-type opioid receptor [K04213]
  137173103: kappa-type opioid receptor [K04214]
  oprk1 (137193428): kappa-type opioid receptor [K04214]
  oprm1 (137197220): mu-type opioid receptor [K04215]
  oprl1 (137185088): nociceptin receptor [K04216]
  sstr3a (137168519): somatostatin receptor 3 [K04219]
  137180142: somatostatin receptor 3 [K04219]
  137175981: arginine vasopressin receptor 1A [K04226]
  avpr1aa (137183361): arginine vasopressin receptor 1A [K04226]
  avpr2l (137175453): arginine vasopressin receptor 2 [K04228]
  137181630: arginine vasopressin receptor 2 [K04228]
  avpr2b.1 (137182034): arginine vasopressin receptor 2 [K04228]
  137184455: arginine vasopressin receptor 2 [K04228]
  oxtrb (137181425): oxytocin receptor [K04229]
  oxtra (137181589): oxytocin receptor [K04229]
  hcrtr2 (137196929): hypocretin (orexin) receptor 2 [K04239]
  fshr (137171815): follicle stimulating hormone receptor [K04247]
  lhcgr (137196870): lutropin-choriogonadotropic hormone receptor [K04248]
  137196886: lutropin-choriogonadotropic hormone receptor [K04248]
  tshr (137168779): thyrotropin receptor [K04249]
  137170995: thyrotropin receptor [K04249]
  gnrhr4 (137183012): gonadotropin releasing hormone receptor 4 [K04280]
  137185588: putative gonadotropin-releasing hormone II receptor [K04280]
  137190717: gonadotropin-releasing hormone II receptor-like isoform X1 [K04280]
  137198077: gonadotropin-releasing hormone II receptor-like [K04280]
  trhr2 (137182491): thyrotropin-releasing hormone receptor [K04282]
  137184915: thyrotropin-releasing hormone receptor [K04282]
  trhra (137191861): thyrotropin-releasing hormone receptor [K04282]
  trhrb (137198441): thyrotropin-releasing hormone receptor [K04282]
  ghsra (137200063): growth hormone secretagogue receptor [K04284]
  137170908: prolactin releasing hormone receptor [K04314]
  prlhr2a (137172137): prolactin releasing hormone receptor [K04314]
  si:dkey-202l22.3 (137186102): prolactin releasing hormone receptor [K04314]
  prlh2r (137199834): prolactin releasing hormone receptor [K04314]
  mchr1a (137180521): melanin-concentrating hormone receptor 1 [K04320]
  mchr1b (137201277): melanin-concentrating hormone receptor 1 [K04320]
  prkacaa (137167878): protein kinase A [K04345; EC 2.7.11.11]
  prkacab (137176794): protein kinase A [K04345; EC 2.7.11.11]
  prkacba (137187715): protein kinase A [K04345; EC 2.7.11.11]
  prkacbb (137194274): protein kinase A [K04345; EC 2.7.11.11]
  gna12a (137180001): guanine nucleotide-binding protein subunit alpha-12 [K04346]
  137180579: guanine nucleotide-binding protein G(I)/G(S)/G(O) subunit gamma-12 [K04347]
  gng12b (137188299): guanine nucleotide-binding protein G(I)/G(S)/G(O) subunit gamma-12 [K04347]
  gng12a (137193960): guanine nucleotide-binding protein G(I)/G(S)/G(O) subunit gamma-12 [K04347]
  rapgef4a (137192688): (RefSeq) rap guanine nucleotide exchange factor 4 isoform X1 [K04351]
  137194030: rap guanine nucleotide exchange factor 4-like isoform X1 [K04351]
  jak2a (137171177): Janus kinase 2 [K04447; EC 2.7.10.2]
  jak2b (137200845): Janus kinase 2 [K04447; EC 2.7.10.2]
  smad4a (137171282): mothers against decapentaplegic homolog 4 [K04501]
  137190697: mothers against decapentaplegic homolog 4 [K04501]
  smad10a (137198072): mothers against decapentaplegic homolog 4 [K04501]
  137198288: mothers against decapentaplegic homolog 4 [K04501]
  rhoca (137181203): (RefSeq) ras homolog family member Ca [K04513]
  137181513: transforming protein RhoA-like [K04513]
  rhoaa (137183971): (RefSeq) rho-related GTP-binding protein RhoA-A [K04513]
  rhoab (137184197): (RefSeq) rho-related GTP-binding protein RhoA-B [K04513]
  137184526: rho-related GTP-binding protein RhoA-D [K04513]
  137184572: rho-related GTP-binding protein RhoA-C-like [K04513]
  insb (137188744): (RefSeq) preproinsulin b [K04526]
  137195030: insulin-like [K04526]
  137195041: insulin [K04526]
  insrb (137187775): insulin receptor [K04527; EC 2.7.10.1]
  insra (137194431): insulin receptor [K04527; EC 2.7.10.1]
  gnb1b (137181388): guanine nucleotide-binding protein G(I)/G(S)/G(T) subunit beta-1 [K04536]
  137184175: guanine nucleotide-binding protein G(I)/G(S)/G(T) subunit beta-1 [K04536]
  gnb2 (137195456): guanine nucleotide-binding protein G(I)/G(S)/G(T) subunit beta-2 [K04537]
  gnb5a (137183165): guanine nucleotide-binding protein subunit beta-5 [K04539]
  gnb5b (137185640): guanine nucleotide-binding protein subunit beta-5 [K04539]
  137196800: guanine nucleotide-binding protein G(I)/G(S)/G(O) subunit gamma-4 [K04541]
  si:dkey-204f11.64 (137168208): guanine nucleotide-binding protein G(I)/G(S)/G(O) subunit gamma-5 [K04542]
  137187725: guanine nucleotide-binding protein G(I)/G(S)/G(O) subunit gamma-5 [K04542]
  137194355: guanine nucleotide-binding protein G(I)/G(S)/G(O) subunit gamma-5 [K04542]
  gng7 (137199352): guanine nucleotide-binding protein G(I)/G(S)/G(O) subunit gamma-7 [K04543]
  gng8 (137195008): guanine nucleotide-binding protein G(I)/G(S)/G(O) subunit gamma-8 [K04544]
  gng10 (137171129): guanine nucleotide-binding protein G(I)/G(S)/G(O) subunit gamma-10 [K04545]
  gng13b (137167901): guanine nucleotide-binding protein G(I)/G(S)/G(O) subunit gamma-13 [K04547]
  137179995: guanine nucleotide-binding protein G(I)/G(S)/G(O) subunit gamma-13 [K04547]
  gngt1 (137198217): guanine nucleotide-binding protein G(T) subunit gamma-T1 [K04548]
  gngt2b (137172084): guanine nucleotide-binding protein G(I)/G(S)/G(O) subunit gamma-T2 [K04549]
  137171792: corticotropin releasing hormone receptor 1 [K04578]
  crhr2 (137194333): corticotropin releasing hormone receptor 2 [K04579]
  gcgra (137167872): glucagon receptor [K04583]
  137172429: glucagon receptor [K04583]
  gcgrb (137176902): glucagon receptor [K04583]
  ghrhrl (137187892): growth hormone releasing hormone receptor [K04584]
  pth3r (137172446): parathyroid hormone receptor 1 [K04585]
  pth1r (137194331): parathyroid hormone receptor 1 [K04585]
  vipr1b (137173380): vasoactive intestinal peptide receptor 1 [K04589]
  ghrhrb (137187401): vasoactive intestinal peptide receptor 1 [K04589]
  137193737: vasoactive intestinal peptide receptor 1 [K04589]
  ghrhra (137194386): vasoactive intestinal peptide receptor 1 [K04589]
  gnai1 (137175570): guanine nucleotide-binding protein G(i) subunit alpha [K04630]
  gnai2b (137181418): guanine nucleotide-binding protein G(i) subunit alpha [K04630]
  137181604: guanine nucleotide-binding protein G(i) subunit alpha [K04630]
  137182883: guanine nucleotide-binding protein G(i) subunit alpha [K04630]
  gnai3 (137184394): guanine nucleotide-binding protein G(i) subunit alpha [K04630]
  137181257: guanine nucleotide-binding protein G(s) subunit alpha [K04632]
  gnas (137184245): guanine nucleotide-binding protein G(s) subunit alpha [K04632]
  137197835: guanine nucleotide-binding protein G(q) subunit alpha [K04634]
  137187855: guanine nucleotide-binding protein subunit alpha-11 [K04635]
  gna14a (137197825): guanine nucleotide-binding protein subunit alpha-14 [K04636]
  gna13b (137168667): guanine nucleotide-binding protein subunit alpha-13 [K04639]
  137171501: guanine nucleotide-binding protein subunit alpha-13 [K04639]
  amh (137187944): (RefSeq) muellerian-inhibiting factor [K04665]
  137197485: bone morphogenetic protein receptor type-1A [K04673; EC 2.7.11.30]
  137192613: activin receptor type-1-like [K04675; EC 2.7.11.30]
  acvr1l (137200469): activin receptor type-1 isoform X1 [K04675; EC 2.7.11.30]
  smad1 (137179895): mothers against decapentaplegic homolog 1 [K04676]
  stat3 (137200857): signal transducer and activator of transcription 3 [K04692]
  mchr2b (137188747): melanin-concentrating hormone receptor 2 [K05054]
  lepr (137187504): leptin receptor [K05062]
  epor (137200838): erythropoietin receptor [K05079]
  ghrb (137170495): growth hormone receptor [K05080]
  ghra (137198817): growth hormone receptor [K05080]
  prlra (137170558): prolactin receptor [K05081]
  igf1ra (137182993): insulin-like growth factor 1 receptor [K05087; EC 2.7.10.1]
  igf1rb (137186661): insulin-like growth factor 1 receptor [K05087; EC 2.7.10.1]
  ccka (137191808): (RefSeq) cholecystokinin a [K05226]
  cckb (137198286): (RefSeq) cholecystokinin [K05226]
  137177020: pro-opiomelanocortin [K05228]
  137198173: pro-opiomelanocortin-like [K05228]
  sst5 (137174164): (RefSeq) somatostatin-1A [K05237]
  sst1.1 (137186833): (RefSeq) somatostatin 1, tandem duplicate 1 [K05237]
  avp (137199048): (RefSeq) vasopressin-neurophysin 2-copeptin [K05242]
  137199076: isotocin-neurophysin IT 1-like isoform X1 [K05243]
  hcrt (137200858): (RefSeq) orexin [K05246]
  tshba (137181199): (RefSeq) thyroid stimulating hormone subunit beta a [K05251]
  gnrh2 (137182286): (RefSeq) progonadoliberin-2 [K05252]
  gnrh3 (137197632): (RefSeq) gonadotropin-releasing hormone 3 [K05252]
  trh (137185359): (RefSeq) pro-thyrotropin-releasing hormone [K05253]
  crhb (137173149): (RefSeq) corticotropin releasing hormone b [K05256]
  137194825: corticoliberin-1-like [K05256]
  ucn3l (137176160): (RefSeq) urocortin 3, like [K05257]
  137176952: glucagon-1-like [K05259]
  gcgb (137192121): (RefSeq) glucagon b [K05259]
  ghrh (137182062): (RefSeq) somatoliberin [K05260]
  vip (137197281): (RefSeq) VIP peptides [K05264]
  mlnr (137186784): motilin receptor [K05266]
  137201240: motilin receptor [K05266]
  prlh2 (137173557): (RefSeq) prolactin releasing hormone 2 [K05269]
  epoa (137173984): (RefSeq) erythropoietin isoform X1 [K05437]
  gh1 (137168130): (RefSeq) somatotropin [K05438]
  smtla (137185844): (RefSeq) somatolactin alpha [K05438]
  prl2 (137176256): (RefSeq) prolactin 2 [K05439]
  137183839: prolactin-like [K05439]
  prl (137201425): (RefSeq) prolactin [K05439]
  igf1 (137175740): (RefSeq) insulin-like growth factor I [K05459]
  igf3 (137183966): (RefSeq) insulin-like growth factor 3 [K05459]
  137181210: proto-oncogene tyrosine-protein kinase Src-like isoform X1 [K05704; EC 2.7.10.2]
  src (137185010): (RefSeq) proto-oncogene tyrosine-protein kinase Src isoform X1 [K05704; EC 2.7.10.2]
  137168845: 1-phosphatidylinositol 4,5-bisphosphate phosphodiesterase beta-4-like [K05858; EC 3.1.4.11]
  plcb1l (137168977): (RefSeq) 1-phosphatidylinositol 4,5-bisphosphate phosphodiesterase beta-1 isoform X1 [K05858; EC 3.1.4.11]
  plcb3 (137175237): (RefSeq) 1-phosphatidylinositol 4,5-bisphosphate phosphodiesterase beta-3 [K05858; EC 3.1.4.11]
  137197342: 1-phosphatidylinositol 4,5-bisphosphate phosphodiesterase beta-1-like [K05858; EC 3.1.4.11]
  plcb2 (137200009): (RefSeq) 1-phosphatidylinositol 4,5-bisphosphate phosphodiesterase beta-2 [K05858; EC 3.1.4.11]
  itgav (137193262): (RefSeq) integrin alpha-V [K06487]
  itgb3a (137168384): (RefSeq) integrin beta-3a [K06493]
  137172014: integrin beta-3-like [K06493]
  thpo (137194211): (RefSeq) thrombopoietin isoform X1 [K06854]
  irs4b (137174153): insulin receptor substrate 2-B [K07187]
  irs2b (137192822): insulin receptor substrate 2 [K07187]
  adipor2 (137175538): adiponectin receptor [K07297]
  adipor1a (137181729): adiponectin receptor [K07297]
  stk11 (137194081): serine/threonine-protein kinase 11 [K07298; EC 2.7.11.1]
  137197124: cGMP-dependent protein kinase 1 isoform X1 [K07376; EC 2.7.11.12]
  rapgef3 (137184945): Rap guanine nucleotide exchange factor 3 [K08014]
  137175803: islet amyloid polypeptide [K08039]
  adcy2a (137191759): adenylate cyclase 2 [K08042; EC 4.6.1.1]
  adcy2b (137197929): adenylate cyclase 2 [K08042; EC 4.6.1.1]
  137168973: adenylate cyclase 3 [K08043; EC 4.6.1.1]
  adcy3a (137191999): adenylate cyclase 3 [K08043; EC 4.6.1.1]
  adcy5 (137193165): adenylate cyclase 5 [K08045; EC 4.6.1.1]
  137184449: adenylate cyclase type 6-like [K08046; EC 4.6.1.1]
  adcy7 (137186275): adenylate cyclase 7 [K08047; EC 4.6.1.1]
  si:dkey-206f10.1 (137169561): adenylate cyclase 8 [K08048; EC 4.6.1.1]
  137177469: adenylate cyclase 8 [K08048; EC 4.6.1.1]
  adcy8 (137194701): adenylate cyclase 8 [K08048; EC 4.6.1.1]
  137168022: adenylate cyclase 9 [K08049; EC 4.6.1.1]
  adcy9a (137176347): adenylate cyclase 9 [K08049; EC 4.6.1.1]
  slc16a10 (137168818): MFS transporter, MCT family, solute carrier family 16 (monocarboxylic acid transporters), member 10 [K08187]
  thrb (137198033): thyroid hormone receptor beta [K08362]
  137197305: gonadotropin subunit beta-2 [K08521]
  cga (137199329): (RefSeq) glycoprotein hormones alpha chain isoform X1 [K08522]
  esr1 (137169281): estrogen receptor alpha [K08550]
  esr2a (137169109): estrogen receptor beta [K08551]
  esr2b (137200237): estrogen receptor beta [K08551]
  appl1 (137181034): (RefSeq) DCC-interacting protein 13-alpha isoform X1 [K08733]
  137175710: solute carrier organic anion transporter family member 1C1-like [K08747]
  agt (137197184): (RefSeq) angiotensinogen [K09821]
  137172479: signal transducer and activator of transcription 5B [K11224]
  gucy2ca (137168056): heat-stable enterotoxin receptor [K12320; EC 4.6.1.2]
  gucy2cb (137171511): heat-stable enterotoxin receptor [K12320; EC 4.6.1.2]
  137190752: atrial natriuretic peptide receptor 1 [K12323; EC 4.6.1.2]
  npr1a (137198879): atrial natriuretic peptide receptor 1 [K12323; EC 4.6.1.2]
  137188520: atrial natriuretic peptide receptor 2-like [K12324; EC 4.6.1.2]
  npr3 (137191723): atrial natriuretic peptide clearance receptor [K12325]
  137183454: calcitonin-1-like isoform X1 [K12332]
  calca (137189412): (RefSeq) calcitonin\/calcitonin-related polypeptide, alpha isoform X1 [K12332]
  nppa (137183984): (RefSeq) natriuretic peptides A isoform X1 [K12334]
  nppal (137185306): (RefSeq) natriuretic peptide A-like [K12336]
  nppc (137188434): (RefSeq) C-type natriuretic peptide [K12336]
  nppcl (137191261): (RefSeq) C-type natriuretic peptide-like [K12336]
  nos1 (137167984): nitric-oxide synthase, brain [K13240; EC 1.14.13.39]
  bmpr1bb (137170438): bone morphogenetic protein receptor type-1B [K13578; EC 2.7.11.30]
  bmpr1ba (137197904): bone morphogenetic protein receptor type-1B [K13578; EC 2.7.11.30]
  igf2b (137182796): (RefSeq) insulin-like growth factor 2b isoform X1 [K13769]
  si:ch211-254p10.2 (137191579): solute carrier family 40 (iron-regulated transporter), member 1 [K14685]
  slc40a1 (137192361): solute carrier family 40 (iron-regulated transporter), member 1 [K14685]
  hephl1b (137195624): hephaestin [K14735; EC 1.16.3.1]
  pdyn (137185305): (RefSeq) proenkephalin-B [K15840]
  si:ch73-335l21.1 (137175054): insulin receptor substrate 1 [K16172]
  si:ch211-284e13.4 (137195460): insulin receptor substrate 1 [K16172]
  smad5 (137189012): mothers against decapentaplegic homolog 5 [K16790]
  smad9 (137195680): mothers against decapentaplegic homolog 9 [K16791]
  dio2 (137199861): type II thyroxine 5'-deiodinase [K17904; EC 1.21.99.4]
  137193546: proenkephalin-A-like [K18832]
  prkg2 (137169222): cGMP-dependent protein kinase 2 [K19477; EC 2.7.11.12]
  137196591: cGMP-dependent protein kinase 2 [K19477; EC 2.7.11.12]
  pthlha (137175974): (RefSeq) parathyroid hormone-like hormone a [K22608]
  pth4 (137181084): (RefSeq) parathyroid hormone 4 [K22608]
  137183284: parathyroid hormone-related protein-like [K22608]
  137190602: hepcidin-like [K23106]
  137190604: hepcidin-like [K23106]
  137190606: hepcidin-like [K23106]
  137190607: hepcidin-like [K23106]
  ucn1 (137169420): (RefSeq) urotensin 1 [K23142]
  137182241: guanylate cyclase activator 2 [K25556]
  pnocb (137169058): (RefSeq) prepronociceptin b [K25696]
  pnoca (137186837): (RefSeq) prepronociceptin [K25696]

This pathway is Hormone signaling - Thunnus thynnus (Atlantic bluefin tuna).
KEGG pathway tty04081
Class: Environmental Information Processing > Signaling molecules and interaction
